# Fatty acid biosynthesis - Burkholderia metallica
KEGG pathway bmec00061
Organism: Burkholderia metallica (Prokaryotes > Bacteria > Betaproteobacteria > Burkholderia)
Projected from a reference pathway through KEGG orthologs, so not all of it need apply to this organism.
Class: Metabolism > Lipid metabolism

Fatty acid biosynthesis, elongation (module M00083, complete in this genome)
1) Acetyl-[acyl-carrier protein] + Malonyl-[acyl-carrier protein] => Acetoacetyl-[acp]. Acetyl-[acyl-carrier protein] + Malonyl-[acyl-carrier protein] <=> Acetoacetyl-[acp] + CO2 + Acyl-carrier protein (R04355, EC 2.3.1.179). Catalysed by 3-oxoacyl-[acyl-carrier-protein] synthase II: WJ16_05275.
2) Acetoacetyl-[acp] <=> (3R)-3-Hydroxybutanoyl-[acyl-carrier protein]. (3R)-3-Hydroxybutanoyl-[acyl-carrier protein] + NADP+ <=> Acetoacetyl-[acp] + NADPH + H+ (R04533, EC 1.1.1.100). Catalysed by 3-oxoacyl-[acyl-carrier protein] reductase: fabG (WJ16_05265), WJ16_06850, WJ16_11915, WJ16_12290, fabG (WJ16_12455), WJ16_12750, WJ16_17845, WJ16_21855, WJ16_22190, WJ16_28610, WJ16_26850.
3) (3R)-3-Hydroxybutanoyl-[acyl-carrier protein] <=> But-2-enoyl-[acyl-carrier protein]. (3R)-3-Hydroxybutanoyl-[acyl-carrier protein] <=> But-2-enoyl-[acyl-carrier protein] + H2O (R04428, EC 4.2.1.59). Catalysed by 3-hydroxyacyl-[acyl-carrier-protein] dehydratase: fabZ (WJ16_10310).
4) But-2-enoyl-[acyl-carrier protein] <=> Butyryl-[acp]. Butyryl-[acp] + NAD+ <=> But-2-enoyl-[acyl-carrier protein] + NADH + H+ (R04429, EC 1.3.1.9). Catalysed by enoyl-[acyl-carrier protein] reductase / trans-2-enoyl-CoA reductase (NAD+): WJ16_31620.
5) Butyryl-[acp] + Malonyl-[acyl-carrier protein] => 3-Oxohexanoyl-[acp]. Butyryl-[acp] + Malonyl-[acyl-carrier protein] <=> 3-Oxohexanoyl-[acp] + CO2 + Acyl-carrier protein (R04952, EC 2.3.1.179). Catalysed by 3-oxoacyl-[acyl-carrier-protein] synthase II: WJ16_05275.
6) 3-Oxohexanoyl-[acp] <=> (3R)-3-Hydroxyhexanoyl-[acyl-carrier protein]. (3R)-3-Hydroxyhexanoyl-[acyl-carrier protein] + NADP+ <=> 3-Oxohexanoyl-[acp] + NADPH + H+ (R04953, EC 1.1.1.100). Catalysed by 3-oxoacyl-[acyl-carrier protein] reductase: fabG, WJ16_06850, WJ16_11915, WJ16_12290, WJ16_12750, WJ16_17845, WJ16_21855, WJ16_22190, WJ16_28610, WJ16_26850.
7) (3R)-3-Hydroxyhexanoyl-[acyl-carrier protein] <=> trans-Hex-2-enoyl-[acp]. (3R)-3-Hydroxyhexanoyl-[acyl-carrier protein] <=> trans-Hex-2-enoyl-[acp] + H2O (R04954, EC 4.2.1.59). Catalysed by 3-hydroxyacyl-[acyl-carrier-protein] dehydratase: fabZ.
8) trans-Hex-2-enoyl-[acp] <=> Hexanoyl-[acp]. Hexanoyl-[acp] + NAD+ <=> trans-Hex-2-enoyl-[acp] + NADH + H+ (R04955, EC 1.3.1.9). Catalysed by enoyl-[acyl-carrier protein] reductase / trans-2-enoyl-CoA reductase (NAD+): WJ16_31620.
9) Hexanoyl-[acp] + Malonyl-[acyl-carrier protein] => 3-Oxooctanoyl-[acp]. Hexanoyl-[acp] + Malonyl-[acyl-carrier protein] <=> 3-Oxooctanoyl-[acp] + CO2 + Acyl-carrier protein (R04957, EC 2.3.1.179). Catalysed by 3-oxoacyl-[acyl-carrier-protein] synthase II: WJ16_05275.
10) 3-Oxooctanoyl-[acp] <=> (3R)-3-Hydroxyoctanoyl-[acyl-carrier protein]. (3R)-3-Hydroxyoctanoyl-[acyl-carrier protein] + NADP+ <=> 3-Oxooctanoyl-[acp] + NADPH + H+ (R04536, EC 1.1.1.100). Catalysed by 3-oxoacyl-[acyl-carrier protein] reductase: fabG, WJ16_06850, WJ16_11915, WJ16_12290, WJ16_12750, WJ16_17845, WJ16_21855, WJ16_22190, WJ16_28610, WJ16_26850.
11) (3R)-3-Hydroxyoctanoyl-[acyl-carrier protein] <=> trans-Oct-2-enoyl-[acp]. (3R)-3-Hydroxyoctanoyl-[acyl-carrier protein] <=> trans-Oct-2-enoyl-[acp] + H2O (R04537, EC 4.2.1.59). Catalysed by 3-hydroxyacyl-[acyl-carrier-protein] dehydratase: fabZ.
12) trans-Oct-2-enoyl-[acp] <=> Octanoyl-[acp]. Octanoyl-[acp] + NAD+ <=> trans-Oct-2-enoyl-[acp] + NADH + H+ (R04958, EC 1.3.1.9). Catalysed by enoyl-[acyl-carrier protein] reductase / trans-2-enoyl-CoA reductase (NAD+): WJ16_31620.
13) Octanoyl-[acp] + Malonyl-[acyl-carrier protein] => 3-Oxodecanoyl-[acp]. Octanoyl-[acp] + Malonyl-[acyl-carrier protein] <=> 3-Oxodecanoyl-[acp] + CO2 + Acyl-carrier protein (R04960, EC 2.3.1.179). Catalysed by 3-oxoacyl-[acyl-carrier-protein] synthase II: WJ16_05275.
14) 3-Oxodecanoyl-[acp] <=> (3R)-3-Hydroxydecanoyl-[acyl-carrier protein]. (3R)-3-Hydroxydecanoyl-[acyl-carrier protein] + NADP+ <=> 3-Oxodecanoyl-[acp] + NADPH (R04534, EC 1.1.1.100). Catalysed by 3-oxoacyl-[acyl-carrier protein] reductase: fabG, WJ16_06850, WJ16_11915, WJ16_12290, WJ16_12750, WJ16_17845, WJ16_21855, WJ16_22190, WJ16_28610, WJ16_26850.
15) (3R)-3-Hydroxydecanoyl-[acyl-carrier protein] <=> trans-Dec-2-enoyl-[acp]. (3R)-3-Hydroxydecanoyl-[acyl-carrier protein] <=> trans-Dec-2-enoyl-[acp] + H2O (R04535, EC 4.2.1.59). Catalysed by 3-hydroxyacyl-[acyl-carrier-protein] dehydratase: fabZ.
16) trans-Dec-2-enoyl-[acp] <=> Decanoyl-[acp]. Decanoyl-[acp] + NAD+ <=> trans-Dec-2-enoyl-[acp] + NADH + H+ (R04961, EC 1.3.1.9). Catalysed by enoyl-[acyl-carrier protein] reductase / trans-2-enoyl-CoA reductase (NAD+): WJ16_31620.
17) Decanoyl-[acp] + Malonyl-[acyl-carrier protein] => 3-Oxododecanoyl-[acp]. Decanoyl-[acp] + Malonyl-[acyl-carrier protein] <=> 3-Oxododecanoyl-[acp] + CO2 + Acyl-carrier protein (R04963, EC 2.3.1.179). Catalysed by 3-oxoacyl-[acyl-carrier-protein] synthase II: WJ16_05275.
18) 3-Oxododecanoyl-[acp] <=> (3R)-3-Hydroxydodecanoyl-[acyl-carrier protein]. (3R)-3-Hydroxydodecanoyl-[acyl-carrier protein] + NADP+ <=> 3-Oxododecanoyl-[acp] + NADPH + H+ (R04964, EC 1.1.1.100). Catalysed by 3-oxoacyl-[acyl-carrier protein] reductase: fabG, WJ16_06850, WJ16_11915, WJ16_12290, WJ16_12750, WJ16_17845, WJ16_21855, WJ16_22190, WJ16_28610, WJ16_26850.
19) (3R)-3-Hydroxydodecanoyl-[acyl-carrier protein] <=> trans-Dodec-2-enoyl-[acp]. (3R)-3-Hydroxydodecanoyl-[acyl-carrier protein] <=> trans-Dodec-2-enoyl-[acp] + H2O (R04965, EC 4.2.1.59). Catalysed by 3-hydroxyacyl-[acyl-carrier-protein] dehydratase: fabZ.
20) trans-Dodec-2-enoyl-[acp] <=> Dodecanoyl-[acyl-carrier protein]. Dodecanoyl-[acyl-carrier protein] + NAD+ <=> trans-Dodec-2-enoyl-[acp] + NADH + H+ (R04724, EC 1.3.1.9). Catalysed by enoyl-[acyl-carrier protein] reductase / trans-2-enoyl-CoA reductase (NAD+): WJ16_31620.
21) Dodecanoyl-[acyl-carrier protein] + Malonyl-[acyl-carrier protein] => 3-Oxotetradecanoyl-[acp]. Dodecanoyl-[acyl-carrier protein] + Malonyl-[acyl-carrier protein] <=> 3-Oxotetradecanoyl-[acp] + CO2 + Acyl-carrier protein (R04726, EC 2.3.1.179). Catalysed by 3-oxoacyl-[acyl-carrier-protein] synthase II: WJ16_05275.
22) 3-Oxotetradecanoyl-[acp] <=> (3R)-3-Hydroxytetradecanoyl-[acyl-carrier protein]. (3R)-3-Hydroxytetradecanoyl-[acyl-carrier protein] + NADP+ <=> 3-Oxotetradecanoyl-[acp] + NADPH + H+ (R04566, EC 1.1.1.100). Catalysed by 3-oxoacyl-[acyl-carrier protein] reductase: fabG, WJ16_06850, WJ16_11915, WJ16_12290, WJ16_12750, WJ16_17845, WJ16_21855, WJ16_22190, WJ16_28610, WJ16_26850.
23) (3R)-3-Hydroxytetradecanoyl-[acyl-carrier protein] <=> trans-Tetradec-2-enoyl-[acp]. (3R)-3-Hydroxytetradecanoyl-[acyl-carrier protein] <=> trans-Tetradec-2-enoyl-[acp] + H2O (R04568, EC 4.2.1.59). Catalysed by 3-hydroxyacyl-[acyl-carrier-protein] dehydratase: fabZ.
24) trans-Tetradec-2-enoyl-[acp] <=> Tetradecanoyl-[acp]. Tetradecanoyl-[acp] + NAD+ <=> trans-Tetradec-2-enoyl-[acp] + NADH + H+ (R04966, EC 1.3.1.9). Catalysed by enoyl-[acyl-carrier protein] reductase / trans-2-enoyl-CoA reductase (NAD+): WJ16_31620.
25) Tetradecanoyl-[acp] + Malonyl-[acyl-carrier protein] => 3-Oxohexadecanoyl-[acp]. Tetradecanoyl-[acp] + Malonyl-[acyl-carrier protein] <=> 3-Oxohexadecanoyl-[acp] + CO2 + Acyl-carrier protein (R04968, EC 2.3.1.179). Catalysed by 3-oxoacyl-[acyl-carrier-protein] synthase II: WJ16_05275.
26) 3-Oxohexadecanoyl-[acp] <=> (3R)-3-Hydroxypalmitoyl-[acyl-carrier protein]. (3R)-3-Hydroxypalmitoyl-[acyl-carrier protein] + NADP+ <=> 3-Oxohexadecanoyl-[acp] + NADPH + H+ (R04543, EC 1.1.1.100). Catalysed by 3-oxoacyl-[acyl-carrier protein] reductase: fabG, WJ16_06850, WJ16_11915, WJ16_12290, WJ16_12750, WJ16_17845, WJ16_21855, WJ16_22190, WJ16_28610, WJ16_26850.
27) (3R)-3-Hydroxypalmitoyl-[acyl-carrier protein] <=> trans-Hexadec-2-enoyl-[acp]. (3R)-3-Hydroxypalmitoyl-[acyl-carrier protein] <=> trans-Hexadec-2-enoyl-[acp] + H2O (R04544, EC 4.2.1.59). Catalysed by 3-hydroxyacyl-[acyl-carrier-protein] dehydratase: fabZ.
28) trans-Hexadec-2-enoyl-[acp] <=> Hexadecanoyl-[acp]. Hexadecanoyl-[acp] + NAD+ <=> trans-Hexadec-2-enoyl-[acp] + NADH + H+ (R04969, EC 1.3.1.9). Catalysed by enoyl-[acyl-carrier protein] reductase / trans-2-enoyl-CoA reductase (NAD+): WJ16_31620.

Fatty acid biosynthesis, initiation (module M00082, complete in this genome)
1) Acetyl-CoA <=> Malonyl-CoA. ATP + Acetyl-CoA + HCO3- <=> ADP + Orthophosphate + Malonyl-CoA (R00742, EC 6.4.1.2). Catalysed by acetyl-CoA carboxylase, biotin carboxylase subunit: WJ16_02635; acetyl-CoA carboxylase carboxyl transferase subunit alpha: WJ16_10700; acetyl-CoA carboxylase carboxyl transferase subunit beta: WJ16_23915; acetyl-CoA carboxylase biotin carboxyl carrier protein: WJ16_02640.
2) Malonyl-CoA => Malonyl-[acyl-carrier protein]. Malonyl-CoA + Acyl-carrier protein <=> CoA + Malonyl-[acyl-carrier protein] (R01626, EC 2.3.1.39). Catalysed by [acyl-carrier-protein] S-malonyltransferase: WJ16_05260, WJ16_06040.
3) From the substrate of step 1: Acetyl-CoA => Acetyl-[acyl-carrier protein]. Reaction R01624. No gene is listed for this step.
4) Acetyl-[acyl-carrier protein] + Malonyl-[acyl-carrier protein] => Acetoacetyl-[acp]. Reaction R04355 (WJ16_05275), as in step 1 of module M00083.
  Alternative to steps 3-4: Acetyl-CoA + Malonyl-[acyl-carrier protein] => Acetoacetyl-[acp]. Acetyl-CoA + Malonyl-[acyl-carrier protein] <=> Acetoacetyl-[acp] + CoA + CO2 (R10707, EC 2.3.1.180). Catalysed by 3-oxoacyl-[acyl-carrier-protein] synthase III: WJ16_05255.

Further reactions
  Hexadecanoic acid => Palmitoyl-CoA. ATP + Hexadecanoic acid + CoA <=> AMP + Palmitoyl-CoA + Diphosphate (R01280, EC 6.2.1.3). Catalysed by long-chain-fatty-acid---CoA ligase: WJ16_02355, WJ16_07420, WJ16_13135, WJ16_17220, WJ16_32110.
  Acyl-[acyl-carrier protein] + Malonyl-[acyl-carrier protein] => 3-Oxoacyl-[acyl-carrier protein]. Acyl-[acyl-carrier protein] + Malonyl-[acyl-carrier protein] <=> 3-Oxoacyl-[acyl-carrier protein] + CO2 + Acyl-carrier protein (R02768, EC 2.3.1.179). Catalysed by 3-oxoacyl-[acyl-carrier-protein] synthase II: WJ16_05275.
  3-Oxoacyl-[acyl-carrier protein] <=> (3R)-3-Hydroxyacyl-[acyl-carrier protein]. (3R)-3-Hydroxyacyl-[acyl-carrier protein] + NADP+ <=> 3-Oxoacyl-[acyl-carrier protein] + NADPH + H+ (R02767, EC 1.1.1.100). Catalysed by 3-oxoacyl-[acyl-carrier protein] reductase: fabG, WJ16_06850, WJ16_11915, WJ16_12290, WJ16_12750, WJ16_17845, WJ16_21855, WJ16_22190, WJ16_28610, WJ16_26850.
  (3R)-3-Hydroxyacyl-[acyl-carrier protein] <=> trans-2,3-Dehydroacyl-[acyl-carrier protein]. (3R)-3-Hydroxyacyl-[acyl-carrier protein] <=> trans-2,3-Dehydroacyl-[acyl-carrier protein] + H2O (R10208, EC 4.2.1.59). Catalysed by 3-hydroxyacyl-[acyl-carrier-protein] dehydratase: fabZ.
  trans-2,3-Dehydroacyl-[acyl-carrier protein] <=> Acyl-[acyl-carrier protein]. Acyl-[acyl-carrier protein] + NAD+ <=> trans-2,3-Dehydroacyl-[acyl-carrier protein] + NADH + H+ (R01403, EC 1.3.1.9). Catalysed by enoyl-[acyl-carrier protein] reductase / trans-2-enoyl-CoA reductase (NAD+): WJ16_31620.
  Hexadecanoyl-[acp] + Malonyl-[acyl-carrier protein] => 3-Oxostearoyl-[acp]. Hexadecanoyl-[acp] + Malonyl-[acyl-carrier protein] <=> 3-Oxostearoyl-[acp] + Acyl-carrier protein + CO2 (R07762, EC 2.3.1.179). Catalysed by 3-oxoacyl-[acyl-carrier-protein] synthase II: WJ16_05275.
  3-Oxostearoyl-[acp] <=> (3R)-3-Hydroxyoctadecanoyl-[acyl-carrier protein]. 3-Oxostearoyl-[acp] + NADPH + H+ <=> (3R)-3-Hydroxyoctadecanoyl-[acyl-carrier protein] + NADP+ (R07763, EC 1.1.1.100). Catalysed by 3-oxoacyl-[acyl-carrier protein] reductase: fabG, WJ16_06850, WJ16_11915, WJ16_12290, WJ16_12750, WJ16_17845, WJ16_21855, WJ16_22190, WJ16_28610, WJ16_26850.
  (3R)-3-Hydroxyoctadecanoyl-[acyl-carrier protein] <=> (2E)-Octadecenoyl-[acp]. (3R)-3-Hydroxyoctadecanoyl-[acyl-carrier protein] <=> (2E)-Octadecenoyl-[acp] + H2O (R07764, EC 2.3.1.-, 4.2.1.-). Catalysed by 3-hydroxyacyl-[acyl-carrier-protein] dehydratase: fabZ.
  Long-chain fatty acid => Long-chain acyl-CoA. ATP + Long-chain fatty acid + CoA <=> AMP + Diphosphate + Long-chain acyl-CoA (R00390, EC 6.2.1.3). Catalysed by long-chain-fatty-acid---CoA ligase: WJ16_02355, WJ16_07420, WJ16_13135, WJ16_17220, WJ16_32110.

Other genes on the map
  WJ16_05270: acyl carrier protein [K02078]

Compounds on the reference map, across all species
Acetyl-CoA; Malonyl-CoA; Palmitoyl-CoA; Acyl-[acyl-carrier protein]; Acyl-carrier protein; Hexadecanoic acid; Malonate; Long-chain fatty acid; 3-Oxoacyl-[acyl-carrier protein]; trans-2,3-Dehydroacyl-[acyl-carrier protein]; (9Z)-Octadecenoic acid; Oleoyl-[acyl-carrier protein]; Malonyl-[acyl-carrier protein]; (3R)-3-Hydroxyacyl-[acyl-carrier protein]; Octadecanoic acid; Decanoic acid; Dodecanoic acid; Long-chain acyl-CoA; Acetyl-[acyl-carrier protein]; Octadecanoyl-[acyl-carrier protein]; cis-Dec-3-enoyl-[acp]; But-2-enoyl-[acyl-carrier protein]; (3R)-3-Hydroxybutanoyl-[acyl-carrier protein]; (3R)-3-Hydroxydecanoyl-[acyl-carrier protein]; (3R)-3-Hydroxyoctanoyl-[acyl-carrier protein]; (3R)-3-Hydroxypalmitoyl-[acyl-carrier protein]; (3R)-3-Hydroxytetradecanoyl-[acyl-carrier protein]; Dodecanoyl-[acyl-carrier protein]; Acetoacetyl-[acp]; Butyryl-[acp]; 3-Oxohexanoyl-[acp]; (3R)-3-Hydroxyhexanoyl-[acyl-carrier protein]; trans-Hex-2-enoyl-[acp]; Hexanoyl-[acp]; 3-Oxooctanoyl-[acp]; trans-Oct-2-enoyl-[acp]; Octanoyl-[acp]; 3-Oxodecanoyl-[acp]; trans-Dec-2-enoyl-[acp]; Decanoyl-[acp]; 3-Oxododecanoyl-[acp]; (3R)-3-Hydroxydodecanoyl-[acyl-carrier protein]; trans-Dodec-2-enoyl-[acp]; 3-Oxotetradecanoyl-[acp]; trans-Tetradec-2-enoyl-[acp]; Tetradecanoyl-[acp]; 3-Oxohexadecanoyl-[acp]; trans-Hexadec-2-enoyl-[acp]; Hexadecanoyl-[acp]; Octanoic acid; Tetradecanoic acid; (9Z)-Hexadecenoic acid; 3-Oxostearoyl-[acp]; (3R)-3-Hydroxyoctadecanoyl-[acyl-carrier protein]; (2E)-Octadecenoyl-[acp]; Hexadecenoyl-[acyl-carrier protein]; Long-chain acyl-[acyl-carrier protein]; n-7 Unsaturated acyl-[acyl-carrier protein]

Modules complete in this genome
  beta-Oxidation, acyl-CoA synthesis (M00086)
  Fatty acid biosynthesis, initiation (M00082)
  Fatty acid biosynthesis, elongation (M00083)

Related pathways
  Citrate cycle (TCA cycle); Fatty acid degradation; Mycolic acid biosynthesis; beta-Alanine metabolism; Glycerolipid metabolism; Glycerophospholipid metabolism; Pyruvate metabolism; Lipoic acid metabolism
